Protein glycosylation in Thryothorus ludovicianus

Class: Protein modification. Proteins placed by automatic annotation (unreviewed entries).

Member: alpha-1,6-mannosyl-glycoprotein 2-beta-N-acetylglucosaminyltransferase (EC 2.4.1.143). Genes: Mgat2 (THRLUD_R14513, A0A7K7Y5C0)
  an N(4)-{beta-D-GlcNAc-(1->2)-alpha-D-Man-(1->3)-[alpha-D-Man-(1->6)]-beta-D-Man-(1->4)-beta-D-GlcNAc-(1->4)-beta-D-GlcNAc}-L-asparaginyl-[protein] + UDP-N-acetyl-alpha-D-glucosamine = N(4)-{beta-D-GlcNAc-(1->2)-alpha-D-Man-(1->3)-[beta-D-GlcNAc-(1->2)-alpha-D-Man-(1->6)]-beta-D-Man-(1->4)-beta-D-GlcNAc-(1->4)-beta-D-GlcNAc}-L-asparaginyl-[protein] + UDP + H(+) [RHEA:12941]
Member: glycoprotein 6-alpha-L-fucosyltransferase (EC 2.4.1.68). Genes: Fut8 (THRLUD_R06214, A0A7K7Z2B9)
  N(4)-{beta-D-GlcNAc-(1->2)-alpha-D-Man-(1->3)-[beta-D-GlcNAc-(1->2)-alpha-D-Man-(1->6)]-beta-D-Man-(1->4)-beta-D-GlcNAc-(1->4)-beta-D-GlcNAc}-L-asparaginyl-[protein] + GDP-beta-L-fucose = an N(4)-{beta-D-GlcNAc-(1->2)-alpha-D-Man-(1->3)-[beta-D-GlcNAc-(1->2)-alpha-D-Man-(1->6)]-beta-D-Man-(1->4)-beta-D-GlcNAc-(1->4)-[alpha-L-Fuc-(1->6)]-beta-D-GlcNAc}-L-asparaginyl-[protein] + GDP + H(+) [RHEA:12985]
Member: UDP-N-acetylglucosamine--dolichyl-phosphate N-acetylglucosaminephosphotransferase (EC 2.7.8.15). Genes: Dpagt1 (THRLUD_R13441, A0A7K7YHI6)
  a di-trans,poly-cis-dolichyl phosphate + UDP-N-acetyl-alpha-D-glucosamine = an N-acetyl-alpha-D-glucosaminyl-diphospho-di-trans,poly-cis-dolichol + UMP [RHEA:13289]
Member: dolichyldiphosphatase (EC 3.6.1.43). Genes: Dolpp1 (THRLUD_R01113, A0A7K7Y0C3)
  a di-trans,poly-cis-dolichyl diphosphate + H2O = a di-trans,poly-cis-dolichyl phosphate + phosphate + H(+) [RHEA:14385]
Member: xylosylprotein 4-beta-galactosyltransferase (EC 2.4.1.133). Genes: B4galt7 (THRLUD_R06041, A0A7K7YRJ9)
  3-O-(beta-D-xylosyl)-L-seryl-[protein] + UDP-alpha-D-galactose = 3-O-(beta-D-galactosyl-(1->4)-beta-D-xylosyl)-L-seryl-[protein] + UDP + H(+) [RHEA:15297]
Member: N-acetylgalactosaminide beta-1,3-galactosyltransferase (EC 2.4.1.122). Genes: C1galt1 (THRLUD_R11291, A0A7K7YBK6)
  an N-acetyl-alpha-D-galactosaminyl derivative + UDP-alpha-D-galactose = a beta-D-galactosyl-(1->3)-N-acetyl-alpha-D-galactosaminyl derivative + UDP + H(+) [RHEA:15621]
Member: alpha-1,6-mannosyl-glycoprotein 6-beta-N-acetylglucosaminyltransferase (EC 2.4.1.155). Genes: Mgat5b (THRLUD_R13753, A0A7K7Y7Z2), Mgat5_1 (THRLUD_R14130, A0A7K7YCS6)
  N(4)-{beta-D-GlcNAc-(1->2)-[beta-D-GlcNAc-(1->4)]-alpha-D-Man-(1->3)-[beta-D-GlcNAc-(1->2)-alpha-D-Man-(1->6)]-beta-D-Man-(1->4)-beta-D-GlcNAc-(1->4)-beta-D-GlcNAc}-L-asparaginyl-[protein] + UDP-N-acetyl-alpha-D-glucosamine = N(4)-{beta-D-GlcNAc-(1->2)-[beta-D-GlcNAc-(1->4)]-alpha-D-Man-(1->3)-[beta-D-GlcNAc-(1->2)-[beta-D-GlcNAc-(1->6)]-alpha-D-Man-(1->6)]-beta-D-Man-(1->4)-beta-D-GlcNAc-(1->4)-beta-D-GlcNAc}-L-asparaginyl-[protein] + UDP + H(+) [RHEA:16921]
Member: N-acetyllactosamine synthase (EC 2.4.1.90). Genes: B4galt1 (THRLUD_R09626, A0A7K7Y6W1), B4galt4 (THRLUD_R05169, A0A7K7YLB2), B4galt2 (THRLUD_R03642, A0A7K7YQ12)
  N-acetyl-D-glucosamine + UDP-alpha-D-galactose = beta-D-galactosyl-(1->4)-N-acetyl-D-glucosamine + UDP + H(+) [RHEA:17745]
Member: dolichyl-phosphate beta-D-mannosyltransferase (EC 2.4.1.83). Genes: Dpm1 (THRLUD_R09354, A0A7K7Y882)
  a di-trans,poly-cis-dolichyl phosphate + GDP-alpha-D-mannose = a di-trans,poly-cis-dolichyl beta-D-mannosyl phosphate + GDP [RHEA:21184]
Member: dolichyl-diphosphooligosaccharide--protein glycotransferase (EC 2.4.99.18). Genes: Stt3a (THRLUD_R12382, A0A7K7YBX2), Stt3b (THRLUD_R06461, A0A7K7YYI6)
  a di-trans,poly-cis-dolichyl diphosphooligosaccharide + L-asparaginyl-[protein] = N(4)-(oligosaccharide-(1->4)-N-acetyl-beta-D-glucosaminyl-(1->4)-N-acetyl-beta-D-glucosaminyl)-L-asparaginyl-[protein] + a di-trans,poly-cis-dolichyl diphosphate + H(+) [RHEA:22980]
Member: galactosylgalactosylxylosylprotein 3-beta-glucuronosyltransferase (EC 2.4.1.135). Genes: B3gat1_0 (THRLUD_R09313, A0A7K7YIU1), B3gat1_1 (THRLUD_R10991, A0A7K7YV81)
  3-O-(beta-D-galactosyl-(1->3)-beta-D-galactosyl-(1->4)-beta-D-xylosyl)-L-seryl-[protein] + UDP-alpha-D-glucuronate = 3-O-(beta-D-GlcA-(1->3)-beta-D-Gal-(1->3)-beta-D-Gal-(1->4)-beta-D-Xyl)-L-seryl-[protein] + UDP + H(+) [RHEA:24168]
Member: GDP-Man:Man3GlcNAc2-PP-dolichol alpha-1,2-mannosyltransferase (EC 2.4.1.131). Genes: Alg11 (THRLUD_R13349, A0A7K7YP64)
  an alpha-D-Man-(1->3)-[alpha-D-Man-(1->6)]-beta-D-Man-(1->4)-beta-D-GlcNAc-(1->4)-alpha-D-GlcNAc-diphospho-di-trans,poly-cis-dolichol + 2 GDP-alpha-D-mannose = an alpha-D-Man-(1->2)-alpha-D-Man-(1->2)-alpha-D-Man-(1->3)-[alpha-D-Man-(1->6)]-beta-D-Man-(1->4)-beta-D-GlcNAc-(1->4)-alpha-D-GlcNAc-diphospho-di-trans,poly-cis-dolichol + 2 GDP + 2 H(+) [RHEA:29523]
Member: dolichyl-P-Man:Man5GlcNAc2-PP-dolichol alpha-1,3-mannosyltransferase (EC 2.4.1.258). Genes: Alg3 (THRLUD_R08748, A0A7K7YLI0)
  an alpha-D-Man-(1->2)-alpha-D-Man-(1->2)-alpha-D-Man-(1->3)-[alpha-D-Man-(1->6)]-beta-D-Man-(1->4)-beta-D-GlcNAc-(1->4)-alpha-D-GlcNAc-diphospho-di-trans,poly-cis-dolichol + a di-trans,poly-cis-dolichyl beta-D-mannosyl phosphate = an alpha-D-Man-(1->2)-alpha-D-Man-(1->2)-alpha-D-Man-(1->3)-[alpha-D-Man-(1->3)-alpha-D-Man-(1->6)]-beta-D-Man-(1->4)-beta-D-GlcNAc-(1->4)-alpha-D-GlcNAc-diphospho-di-trans,poly-cis-dolichol + a di-trans,poly-cis-dolichyl phosphate + H(+) [RHEA:29527]
Member: dolichyl-P-Man:Man7GlcNAc2-PP-dolichol alpha-1,6-mannosyltransferase (EC 2.4.1.260). Genes: Alg12 (THRLUD_R02932, A0A7K7YNV2)
  an alpha-D-Man-(1->2)-alpha-D-Man-(1->2)-alpha-D-Man-(1->3)-[alpha-D-Man-(1->2)-alpha-D-Man-(1->3)-alpha-D-Man-(1->6)]-beta-D-Man-(1->4)-beta-D-GlcNAc-(1->4)-alpha-D-GlcNAc-diphospho-di-trans,poly-cis-dolichol + a di-trans,poly-cis-dolichyl beta-D-mannosyl phosphate = an alpha-D-Man-(1->2)-alpha-D-Man-(1->2)-alpha-D-Man-(1->3)-[alpha-D-Man-(1->2)-alpha-D-Man-(1->3)-[alpha-D-Man-(1->6)]-alpha-D-Man-(1->6)]-beta-D-Man-(1->4)-beta-D-GlcNAc-(1->4)-alpha-D-GlcNAc-diphospho-di-trans,poly-cis-dolichol + a di-trans,poly-cis-dolichyl phosphate + H(+) [RHEA:29535]
Member: dolichyl-P-Glc:Man9GlcNAc2-PP-dolichol alpha-1,3-glucosyltransferase (EC 2.4.1.267). Genes: Alg6 (THRLUD_R04822, A0A7K7YKR6)
  an alpha-D-Man-(1->2)-alpha-D-Man-(1->2)-alpha-D-Man-(1->3)-[alpha-D-Man-(1->2)-alpha-D-Man-(1->3)-[alpha-D-Man-(1->2)-alpha-D-Man-(1->6)]-alpha-D-Man-(1->6)]-beta-D-Man-(1->4)-beta-D-GlcNAc-(1->4)-alpha-D-GlcNAc-diphospho-di-trans,poly-cis-dolichol + a di-trans,poly-cis-dolichyl beta-D-glucosyl phosphate = an alpha-D-Glc-(1->3)-alpha-D-Man-(1->2)-alpha-D-Man-(1->2)-alpha-D-Man-(1->3)-[alpha-D-Man-(1->2)-alpha-D-Man-(1->3)-[alpha-D-Man-(1->2)-alpha-D-Man-(1->6)]-alpha-D-Man-(1->6)]-beta-D-Man-(1->4)-beta-D-GlcNAc-(1->4)-alpha-D-GlcNAc-diphospho-di-trans,poly-cis-dolichol + a di-trans,poly-cis-dolichyl phosphate + H(+) [RHEA:30635]
Member: glucosylceramide beta-1,4-galactosyltransferase (EC 2.4.1.274). Genes: B4galt5 (THRLUD_R01829, A0A7K7Y6R0), B4galt6 (THRLUD_R09288, A0A7K7YJE1)
  a beta-D-glucosyl-(1<->1')-N-acylsphing-4-enine + UDP-alpha-D-galactose = a beta-D-Gal-(1->4)-beta-D-Glc-(1<->1)-Cer(d18:1(4E)) + UDP + H(+) [RHEA:31495]
Member: protein O-mannose beta-1,4-N-acetylglucosaminyltransferase (EC 2.4.1.312). Genes: Pomgnt2 (THRLUD_R14011, A0A7K7YCH1)
  3-O-(alpha-D-mannosyl)-L-threonyl-[protein] + UDP-N-acetyl-alpha-D-glucosamine = 3-O-(N-acetyl-beta-D-glucosaminyl-(1->4)-alpha-D-mannosyl)-L-threonyl-[protein] + UDP + H(+) [RHEA:37663]
Member: polypeptide N-acetylgalactosaminyltransferase (EC 2.4.1.41). Genes: Galnt6 (THRLUD_R08478, A0A7K7Y4G2), Galnt3 (THRLUD_R01199, A0A7K7Y5B7), Galnt14 (THRLUD_R07248, A0A7K7YA12), Galnt10 (THRLUD_R04781, A0A7K7YDG0), Galnt16 (THRLUD_R09804, A0A7K7YHJ3), Galnt11 (THRLUD_R05554, A0A7K7YNJ0), Galnt2 (THRLUD_R14772, A0A7K7YXX2), Galnt7 (THRLUD_R08326, A0A7K7YZ70), Galntl6 (THRLUD_R08323, A0A7K7YZU6)
  L-threonyl-[protein] + UDP-N-acetyl-alpha-D-galactosamine = a 3-O-[N-acetyl-alpha-D-galactosaminyl]-L-threonyl-[protein] + UDP + H(+) [RHEA:52424]
  L-seryl-[protein] + UDP-N-acetyl-alpha-D-galactosamine = a 3-O-[N-acetyl-alpha-D-galactosaminyl]-L-seryl-[protein] + UDP + H(+) [RHEA:23956]
Member: D-ribitol-5-phosphate cytidylyltransferase (EC 2.7.7.40). Genes: Ispd (THRLUD_R06734, A0A7K7YQH6)
  D-ribulose 5-phosphate + CTP + H(+) = CDP-D-ribulose + diphosphate [RHEA:53612]
  D-ribose 5-phosphate + CTP + H(+) = CDP-D-ribose + diphosphate [RHEA:53872]
  D-ribitol 5-phosphate + CTP + H(+) = CDP-L-ribitol + diphosphate [RHEA:12456]
Member. Genes: Pomgnt1 (THRLUD_R03037, A0A7K7YMG4)
  3-O-(alpha-D-mannosyl)-L-threonyl-[protein] + UDP-N-acetyl-alpha-D-glucosamine = 3-O-(N-acetyl-beta-D-glucosaminyl-(1->2)-alpha-D-mannosyl)-L-threonyl-[protein] + UDP + H(+) [RHEA:54128]
Member. Genes: Fut7 (THRLUD_R04911, A0A7K7YSB3)
  an N-acetyl-alpha-neuraminyl-(2->3)-beta-D-galactosyl-(1->4)-N-acetyl-beta-D-glucosaminyl derivative + GDP-beta-L-fucose = an alpha-Neu5Ac-(2->3)-beta-D-Gal-(1->4)-[alpha-L-Fuc-(1->3)]-beta-D-GlcNAc derivative + GDP + H(+) [RHEA:56076]
Member: 4-galactosyl-N-acetylglucosaminide 3-alpha-L-fucosyltransferase (EC 2.4.1.152). Genes: Fut9 (THRLUD_R14568, A0A7K7YKK5)
  an N-acetyl-alpha-neuraminyl-(2->3)-beta-D-galactosyl-(1->4)-N-acetyl-beta-D-glucosaminyl derivative + GDP-beta-L-fucose = an alpha-Neu5Ac-(2->3)-beta-D-Gal-(1->4)-[alpha-L-Fuc-(1->3)]-beta-D-GlcNAc derivative + GDP + H(+) [RHEA:56076]
  a beta-D-galactosyl-(1->4)-N-acetyl-beta-D-glucosaminyl derivative + GDP-beta-L-fucose = a beta-D-galactosyl-(1->4)-[alpha-L-fucosyl-(1->3)]-N-acetyl-beta-D-glucosaminyl derivative + GDP + H(+) [RHEA:14257]
  an alpha-Neu5Ac-(2->3)-beta-D-Gal-(1->4)-beta-D-GlcNAc-(1->3)-beta-D-Gal-(1->4)-beta-D-GlcNAc derivative + GDP-beta-L-fucose = an alpha-Neu5Ac-(2->3)-beta-D-Gal-(1->4)-beta-D-GlcNAc-(1->3)-beta-D-Gal-(1->4)-[alpha-L-Fuc-(1->3)]-beta-D-GlcNAc derivative + GDP + H(+) [RHEA:68044]
  a neolactoside nLc4Cer + GDP-beta-L-fucose = a neolactoside III(3)-alpha-Fuc-nLc4Cer + GDP + H(+) [RHEA:48376]
  an alpha-L-Fuc-(1->2)-beta-D-Gal-(1->4)-beta-D-GlcNAc derivative + GDP-beta-L-fucose = an alpha-L-Fuc-(1->2)-beta-D-Gal-(1->4)-[alpha-L-Fuc-(1->3)]-beta-D-GlcNAc derivative + GDP + H(+) [RHEA:77191]
  alpha-D-galactosyl-(1->3)-beta-D-galactosyl-(1->4)-N-acetyl-beta-D-glucosaminyl-(1->3)-beta-D-galactosyl-(1->4)-beta-D-glucosyl-(1<->1')-ceramide + GDP-beta-L-fucose = a neolactoside IV(3)-alpha-Gal,III(3)-alpha-Fuc-nLc4Cer + GDP + H(+) [RHEA:48380]
  alpha-N-glycoloylneuraminosyl-(2->3)-beta-D-galactosyl-(1->4)-N-acetyl-beta-D-glucosaminyl-(1->3)-beta-D-galactosyl-(1->4)-N-acetyl-beta-D-glucosaminyl-(1->3)-beta-D-galactosyl-(1->4)-beta-D-glucosyl-(1<->1')-ceramide + GDP-beta-L-fucose = alpha-N-glycoloylneuraminosyl-(2->3)-beta-D-galactosyl-(1->4)-N-acetyl-beta-D-glucosaminyl-(1->3)-beta-D-galactosyl-(1->4)-[alpha-L-fucosyl-(1->3)]-N-acetyl-beta-D-glucosaminyl-(1->3)-beta-D-galactosyl-(1->4)-beta-D-glucosyl-(1<->1')-ceramide + GDP + H(+) [RHEA:48388]
  beta-D-Gal-(1->4)-beta-D-GlcNAc-(1->3)-beta-D-Gal-(1->4)-D-Glc + GDP-beta-L-fucose = beta-D-Gal-(1->4)-[alpha-L-Fuc-(1->3)]-beta-D-GlcNAc-(1->3)-beta-D-Gal-(1->4)-D-Glc + GDP + H(+) [RHEA:77187]
Member. Genes: Uggt1 (THRLUD_R09796, A0A7K7Z0F6)
  N(4)-(alpha-D-Man-(1->2)-alpha-D-Man-(1->2)-alpha-D-Man-(1->3)-[alpha-D-Man-(1->2)-alpha-D-Man-(1->3)-[alpha-D-Man-(1->2)-alpha-D-Man-(1->6)]-alpha-D-Man-(1->6)]-beta-D-Man-(1->4)-beta-D-GlcNAc-(1->4)-beta-D-GlcNAc)-L-asparaginyl-[protein] (N-glucan mannose isomer 9A1,2,3B1,2,3) + UDP-alpha-D-glucose = N(4)-(alpha-D-Glc-(1->3)-alpha-D-Man-(1->2)-alpha-D-Man-(1->2)-alpha-D-Man-(1->3)-[alpha-D-Man-(1->2)-alpha-D-Man-(1->3)-[alpha-D-Man-(1->2)-alpha-D-Man-(1->6)]-alpha-D-Man-(1->6)]-beta-D-Man-(1->4)-beta-D-GlcNAc-(1->4)-beta-D-GlcNAc)-L-asparaginyl-[protein] + UDP + H(+) [RHEA:61304]
Member: peptide-O-fucosyltransferase (EC 2.4.1.221). Genes: Pofut1 (THRLUD_R07466, A0A7K7YQV6), Fut10 (THRLUD_R12959, A0A7K7YZZ1)
  L-seryl-[protein] + GDP-beta-L-fucose = 3-O-(alpha-L-fucosyl)-L-seryl-[protein] + GDP + H(+) [RHEA:63644]
  L-threonyl-[protein] + GDP-beta-L-fucose = 3-O-(alpha-L-fucosyl)-L-threonyl-[protein] + GDP + H(+) [RHEA:70491]
Member: peptide-O-fucosyltransferase (EC 2.4.1.221). Genes: Fut11 (THRLUD_R13380, A0A7K7YB89)
  L-threonyl-[protein] + GDP-beta-L-fucose = 3-O-(alpha-L-fucosyl)-L-threonyl-[protein] + GDP + H(+) [RHEA:70491]
  L-seryl-[protein] + GDP-beta-L-fucose = 3-O-(alpha-L-fucosyl)-L-seryl-[protein] + GDP + H(+) [RHEA:63644]
Member: polyprenal reductase (EC 1.3.1.94); 3-oxo-5alpha-steroid 4-dehydrogenase (NADP(+)) (EC 1.3.1.22). Genes: Srd5a3 (THRLUD_R04720, A0A7K7Y0H7)
  a di-trans,poly-cis-dolichal + NADP(+) = a di-trans,poly-cis-polyprenal + NADPH + H(+) [RHEA:80727]
  a 3-oxo-5alpha-steroid + NADP(+) = a 3-oxo-Delta(4)-steroid + NADPH + H(+) [RHEA:54384]
  androst-4-ene-3,17-dione + NADPH + H(+) = 5alpha-androstan-3,17-dione + NADP(+) [RHEA:50816]
  17beta-hydroxy-5alpha-androstan-3-one + NADP(+) = testosterone + NADPH + H(+) [RHEA:50820]
Other members. Genes: Ddost_1 (THRLUD_R15404, A0A7K7Y110), Ddost_0 (THRLUD_R13196, A0A7K7Y127), Galnt9 (THRLUD_R04371, A0A7K7Y218), Pomt2 (THRLUD_R08041, A0A7K7Y687), Tmtc2 (THRLUD_R01289, A0A7K7Y771), Magt1 (THRLUD_R00743, A0A7K7Y8P2), Tmtc4 (THRLUD_R02512, A0A7K7YFC8), Ostc (THRLUD_R03444, A0A7K7YIT8), Ogt (THRLUD_R01505, A0A7K7YIU6), Rpn1 (THRLUD_R10271, A0A7K7YJS0), B4galt3 (THRLUD_R09312, A0A7K7YJU2), Tmtc1 (THRLUD_R02843, A0A7K7YN49), Galnt1 (THRLUD_R12686, A0A7K7YNZ0), Ext1 (THRLUD_R07757, A0A7K7YP65), Dad1 (THRLUD_R02836, A0A7K7YVK8), Alg8 (THRLUD_R12825, A0A7K7YWD6), Galnt13 (THRLUD_R06942, A0A7K7YWH6), Dpm3 (THRLUD_R14548, A0A7K7YWU6), Rpn2 (THRLUD_R08669, A0A7K7YZI5), Galnt4 (THRLUD_R03837, A0A7K7Z2Z6), Tmtc3 (THRLUD_R07094, A0A7K7Z3U1)
